One subsystem of EMBL GEMs Parachlamydia acanthamoebae UV 7, a genome-scale metabolic model of Parachlamydia acanthamoebae UV 7: 9 reactions and 7 genes.
The model file names no subsystems; reactions are grouped by the subsystem or pathway that their identifiers have in BiGG, VMH, KEGG or MetaCyc, so a group may be only a fragment of its pathway.

reaction | equation | compartment | EC | gene rule | PMID
Beta-D-Glucose-6-phosphate NADP+ 1-oxoreductase | NADP+ + Beta D glucose 6 phosphate => 6-phospho-D-glucono-1,5-lactone + H+ + NADPH | cytosol | 1.1.1.49 | WP_006339785.1 | -
Glucose 6-phosphate dehydrogenase | D-Glucose 6-phosphate + NADP+ <=> 6-phospho-D-glucono-1,5-lactone + H+ + NADPH | cytosol | 1.1.1.49 | WP_006339785.1 | -
6-phosphogluconolactonase | 6-phospho-D-glucono-1,5-lactone + H2O => 6-Phospho-D-gluconate + H+ | cytosol | 3.1.1.31 | WP_013925082.1 | -
Phosphogluconate dehydrogenase | 6-Phospho-D-gluconate + NADP+ => CO2 + NADPH + D-Ribulose 5-phosphate | cytosol | 1.1.1.44 | WP_013925290.1 | -
Ribulose 5-phosphate 3-epimerase | D-Ribulose 5-phosphate <=> D-Xylulose 5-phosphate | cytosol | 5.1.3.1 | WP_006340109.1 | -
Transketolase | Alpha-D-Ribose 5-phosphate + D-Xylulose 5-phosphate <=> Glyceraldehyde 3-phosphate + Sedoheptulose 7-phosphate | cytosol | 2.2.1.1 | WP_013924464.1 | -
Transaldolase | Glyceraldehyde 3-phosphate + Sedoheptulose 7-phosphate <=> D-Erythrose 4-phosphate + D-Fructose 6-phosphate | cytosol | 2.2.1.2 | WP_006342483.1 | -
Transketolase | D-Erythrose 4-phosphate + D-Xylulose 5-phosphate <=> D-Fructose 6-phosphate + Glyceraldehyde 3-phosphate | cytosol | 2.2.1.1 | WP_013924464.1 | -
Ribose-5-phosphate isomerase | Alpha-D-Ribose 5-phosphate <=> D-Ribulose 5-phosphate | cytosol | 5.3.1.6 | WP_006340875.1 | -

Subsystem: Pentose phosphate pathway